# Fusobacterium nucleatum LMG 13131

Carbohydrate-active enzymes of this genome, by CAZy family (locus or protein name [GenBank protein]).
Taxonomy ID: 851
Lineage: cellular organisms; Bacteria; Fusobacteriati; Fusobacteriota; Fusobacteriia; Fusobacteriales; Fusobacteriaceae; Fusobacterium
Glycoside Hydrolases (GH) in 6 proteins; GlycosylTransferases (GT) in 26 proteins; Carbohydrate Esterases (CE) in 5 proteins; Carbohydrate-Binding Modules (CBM) in 3 proteins

GH73
  RDV57_09985 [WMS29404.1]
GH77
  RDV57_03530 (MalQ) [WMS30142.1]
GH191
  RDV57_01815 [WMS29809.1]
  RDV57_01215 [WMS29698.1]
GT2
  RDV57_04715 [WMS30372.1]
  RDV57_10210 [WMS29447.1]
  RDV57_02005 [WMS29847.1]
  RDV57_05440 [WMS28587.1]
  RDV57_07610 [WMS28986.1]
GT4
  RDV57_01200 (PelF) [WMS29695.1]
  RDV57_05450 [WMS28589.1]
GT4+CE4
  RDV57_01250 [WMS29705.1]
GT5
  RDV57_03505 [WMS30138.1]
GT9
  RDV57_04205 [WMS30273.1]
  RDV57_05460 [WMS28591.1]
  RDV57_02015 [WMS29849.1]
  RDV57_02010 [WMS29848.1]
  RDV57_02025 [WMS29851.1]
GT19
  RDV57_02270 (LpxB) [WMS29896.1]
GT28
  RDV57_06470 (MurG) [WMS28779.1]
GT30
  RDV57_07185 (TrmB) [WMS28906.1]
GT32
  RDV57_05430 [WMS28585.1]
GT35
  RDV57_03525 [WMS30468.1]
GT51
  RDV57_02190 (PbpC) [WMS29881.1]
  RDV57_01930 [WMS29832.1]
GT104
  RDV57_02865 (EarP) [WMS30012.1]
GT119
  RDV57_04375 (RodA) [WMS30306.1]
  RDV57_08635 [WMS29159.1]
GT121
  RDV57_05415 [WMS28582.1]
GT122
  RDV57_07605 [WMS28985.1]
CE4
  RDV57_05445 [WMS28588.1]
  RDV57_05435 [WMS28586.1]
CE9
  RDV57_04910 (NagA) [WMS30410.1]
CE11
  RDV57_02250 (LpxC) [WMS29892.1]
CBM48+GH13
  RDV57_03245 [WMS30087.1]
  RDV57_03520 (GlgB) [WMS30141.1]
CBM50+CBM50
  RDV57_01705 [WMS29787.1]